# Photosynthesis > photophosphorylation > ATP synthase complex > peripheral CF1 subcomplex > subunit epsilon

Organism: Beta vulgaris
Source: MapMan bin assignment (PLAZA 5.0)

Genes assigned to this bin (4):
EL10As5g23624, EL10Ac2g03511, EL10As12g24024, EL10As1g23051

Identifier: 1.1.9.2.5
Parent bin: Photosynthesis > photophosphorylation > ATP synthase complex > peripheral CF1 subcomplex
